A KEGG organism pathway
Organism: Acidithiobacillus ferrivorans (Prokaryotes > Bacteria > other Pseudomonadota > Acidithiobacillus)
Derived from the reference map by orthology, which does not show that the pathway is active here.

## Genes
- Acife_2666: transcription-repair coupling factor [K03723; EC 5.6.2.4]
- Acife_0299: UvrABC system protein
- Acife_1355: UvrABC system protein
- Acife_1363: UvrABC system protein

This pathway is Nucleotide excision repair - Acidithiobacillus ferrivorans.
KEGG pathway afi03420
Class: Genetic Information Processing > Replication and repair

Nucleotide excision repair (NER) is a mechanism to recognize and repair bulky DNA damage caused by compounds, environmental carcinogens, and exposure to UV-light. In humans hereditary defects in the NER pathway are linked to at least three diseases: xeroderma pigmentosum (XP), Cockayne syndrome (CS), and trichothiodystrophy (TTD). The repair of damaged DNA involves at least 30 polypeptides within two different sub-pathways of NER known as transcription-coupled repair (TCR-NER) and global genome repair (GGR-NER). TCR refers to the expedited repair of lesions located in the actively transcribed strand of genes by RNA polymerase II (RNAP II). In GGR-NER the first step of damage recognition involves XPC-hHR23B complex together with XPE complex (in prokaryotes, uvrAB complex). The following steps of GGR-NER and TCR-NER are similar.
